# Cell cycle organisation > mitosis and meiosis > meiotic recombination > meiotic crossover > class I interference-sensitive crossover pathway > SHOC1-PTD heterodimer > endonuclease component SHOC1/ZIP2

Organism: Elaeis guineensis
Source: MapMan bin assignment (PLAZA 5.0)

Genes assigned to this bin (1):
- p5.00_sc00226_p0011

Identifier: 13.3.5.5.1.4.2
Parent bin: Cell cycle organisation > mitosis and meiosis > meiotic recombination > meiotic crossover > class I interference-sensitive crossover pathway > SHOC1-PTD heterodimer
